# Taurine and hypotaurine metabolism - Kitasatospora hibisci
KEGG pathway knb00430
Organism: Kitasatospora hibisci (Prokaryotes > Bacteria > Actinomycetota > Kitasatospora)
Genes are placed on KEGG's reference pathway by orthology. The organism may not use every step.
Only part of this genome's gene assignments is listed here.
Class: Metabolism > Metabolism of other amino acids

Reactions:
* Acetyl-CoA <=> Acetyl phosphate. Acetyl-CoA + Orthophosphate <=> CoA + Acetyl phosphate (R00230, EC 2.3.1.8). Catalysed by phosphate acetyltransferase: pta (ACF9IK_12680).
* 2-Oxoglutarate + Taurine => L-Glutamate + Sulfoacetaldehyde. Taurine + 2-Oxoglutarate <=> Sulfoacetaldehyde + L-Glutamate (R01684, EC 2.6.1.55). Catalysed by taurine---2-oxoglutarate transaminase: ACF9IK_11875.
* L-Alanine <=> Pyruvate. L-Alanine + NAD+ + H2O <=> Pyruvate + Ammonia + NADH + H+ (R00396, EC 1.4.1.1). Catalysed by alanine dehydrogenase: ald (ACF9IK_09660).

Modules complete in this genome:
* Phosphate acetyltransferase-acetate kinase pathway, acetyl-CoA => acetate (M00579)
